L-threonine biosynthesis in Streptomyces chartreusis

Class: Amino-acid biosynthesis. Proteins placed by automatic annotation (unreviewed entries).

Sub-pathway: L-threonine from L-aspartate
Step 1 of 5: aspartate kinase (EC 2.7.2.4). Genes: HUT05_21995 (A0A7H8T8T0)
  L-aspartate + ATP = 4-phospho-L-aspartate + ADP [RHEA:23776]
Step 2 of 5: aspartate-semialdehyde dehydrogenase (EC 1.2.1.11). Genes: asd (HUT05_31720, A0A7H8TDE1), asd (HUT05_21990, A0A7H8TMY4)
  L-aspartate 4-semialdehyde + phosphate + NADP(+) = 4-phospho-L-aspartate + NADPH + H(+) [RHEA:24284]
Step 3 of 5: homoserine dehydrogenase (EC 1.1.1.3). Genes: HUT05_16160 (A0A7H8TP02)
  L-homoserine + NAD(+) = L-aspartate 4-semialdehyde + NADH + H(+) [RHEA:15757]
  L-homoserine + NADP(+) = L-aspartate 4-semialdehyde + NADPH + H(+) [RHEA:15761]
Step 4 of 5: homoserine kinase (EC 2.7.1.39). Genes: thrB (HUT05_16150, A0A7H8T6V9)
  L-homoserine + ATP = O-phospho-L-homoserine + ADP + H(+) [RHEA:13985]
Step 5 of 5: threonine synthase (EC 4.2.3.1). Genes: HUT05_16155 (A0A7H8T5J1)
  O-phospho-L-homoserine + H2O = L-threonine + phosphate [RHEA:10840]
